Phenylalanine, tyrosine and tryptophan biosynthesis in unclassified Lactobacillus (metagenomic species pangenome msp_1208)
Subsystem of Gut microbiome atlas model msp_1208, a genome-scale metabolic model of unclassified Lactobacillus (metagenomic species pangenome msp_1208). It holds 7 reactions.
The model file names no subsystems; reactions are grouped by the subsystem or pathway that their identifiers have in BiGG, VMH, KEGG or MetaCyc, so a group may be only a fragment of its pathway.

reaction | equation | compartment | EC | gene rule | PMID
Phosphoenolpyruvate:D-erythrose-4-phosphate | H2O + Phosphoenolpyruvate + D-Erythrose4-phosphate -> Phosphate + H+ + DAHP | cytosol | 2.5.1.54, 4.1.2.15 | - | -
2-Dehydro-3-deoxy-D-arabino-heptonate 7-phosphate phosphate-lyase | DAHP -> Phosphate + H+ + 5-Dehydroquinate | cytosol | 4.2.3.4, 4.6.1.3 | - | -
3-Dehydroquinate hydro-lyase | 5-Dehydroquinate -> H2O + 3-Dehydroshikimate | cytosol | 4.2.1.10 | - | -
Shikimate:NADP+ 5-oxidoreductase | NADP + Shikimate <-> NADPH + H+ + 3-Dehydroshikimate | cytosol | 1.1.1.25, 1.1.1.282 | - | -
ATP:shikimate 3-phosphotransferase | ATP + Shikimate -> ADP + 3-phosphoshikimate | cytosol | 2.7.1.71 | - | -
Phosphoenolpyruvate:3-phosphoshikimate | Phosphoenolpyruvate + 3-phosphoshikimate <-> Phosphate + H+ + 5-O--1-Carboxyvinyl-3-phosphoshikimate | cytosol | 2.5.1.19 | - | -
5-O-(1-Carboxyvinyl)-3-phosphoshikimate phosphate-lyase | 5-O--1-Carboxyvinyl-3-phosphoshikimate -> Phosphate + H+ + Chorismate | cytosol | 4.2.3.5 | - | -